Organism: Phyllostachys edulis
Source: MapMan bin assignment (PLAZA 5.0)

Subunit 1 (1):
PH02Gene03209

Subunit 2 (2):
PH02Gene46587, PH02Gene31335

MapMan bin: RNA biosynthesis > DNA-dependent RNA polymerase (Pol) complexes > Pol III catalytic components
Identifier: 15.1.3
Parent bin: RNA biosynthesis > DNA-dependent RNA polymerase (Pol) complexes
Child terms with annotated genes: RNA biosynthesis > DNA-dependent RNA polymerase (Pol) complexes > Pol III catalytic components > subunit 1 (1); RNA biosynthesis > DNA-dependent RNA polymerase (Pol) complexes > Pol III catalytic components > subunit 2 (2)
